Drought escape (DE) via ABA-independent pathway

Organism: Setaria viridis
Source: Plant Reactome R-SVI-9928946

Inferred computationally, by protein orthology, from the curated rice pathway; names of forms and residue numbers follow that pathway's proteins.

Part of: Mild drought

Steps (the source gives no order; links and order are inferred where one step's product is used by another):

1. Expression of ELF3 (ABA-independent)
Outputs: LOC117856904
Takes place in: nucleoplasm
Followed by: step 2

2. Expression of PRR37 (ABA-independent)
Outputs: LOC117842219
Takes place in: nucleoplasm
Negative regulators: LOC117856904 | Mild drought [cytosol]
Followed by: step 4, step 5

3. Expression of OsGI (ABA-independent)
Outputs: LOC117857839
Takes place in: nucleoplasm
Positive regulators: Mild drought [cytosol]
Followed by: step 4, step 5

4. Expression of Ehd1 (ABA-independent)
Outputs: LOC117836532
Takes place in: nucleoplasm
Positive regulators: LOC117857839
Negative regulators: LOC117842219
Followed by: step 7

5. Expression of Hd1 (ABA-independent)
Outputs: LOC117852344
Takes place in: nucleoplasm
Positive regulators: LOC117842219
Negative regulators: LOC117857839
Followed by: step 7

6. Expression of Ghd7 (ABA-independent)
Outputs: Homologues of Ghd7
Takes place in: nucleoplasm
Where:
  Homologues of Ghd7 = any of SEVIR_7G031000v2, SEVIR_9G019800v2
Followed by: step 7

7. Expression of florigens (ABA-independent)
Outputs: Homologues of Hd3a
Takes place in: nucleoplasm
Positive regulators: LOC117836532
Negative regulators: Homologues of Ghd7 | LOC117852344
Where:
  Homologues of Hd3a = any of LOC117852063, SEVIR_4G102300v2, LOC117851402

Members (10): LOC117836532, LOC117842219, LOC117851402, LOC117852063, LOC117852344, LOC117856904, LOC117857839, SEVIR_4G102300v2, SEVIR_7G031000v2, SEVIR_9G019800v2